Organism: Caldimicrobium thiodismutans TF1, genome GCF_001548275.1 (Thermodesulfobacteriota); 4 of 7 orthologous groups of one pathway present.

- NrdD, Anaerobic ribonucleoside-triphosphate reductase (COG1328; EC 1.1.98.6): THC_RS09590 (WP_231938377.1, 1492 aa)
  a ribonucleoside 5'-triphosphate + formate + H(+) = a 2'-deoxyribonucleoside 5'-triphosphate + CO2 + H2O
- Dut, dUTP pyrophosphatase (dUTPase) (COG0756; EC 3.6.1.23): THC_RS01345 (WP_068512241.1, 150 aa)
  dUTP + H2O = dUMP + diphosphate + H(+)
- ThyX, Thymidylate synthase, FAD-dependent (COG1351; EC 2.1.1.148): THC_RS01340 (WP_068512238.1, 315 aa)
  dUMP + (6R)-5,10-methylene-5,6,7,8-tetrahydrofolate + NADPH + H(+) = dTMP + (6S)-5,6,7,8-tetrahydrofolate + NADP(+)
- Tmk, Thymidylate kinase (COG0125; EC 2.7.4.9): THC_RS01150 (WP_068512140.1, 385 aa)
  dTMP + ATP = dTDP + ADP
Not found in this genome: Dcd (COG0717), Dut2 (COG4508), ThyA (COG0207)

Pathway or system: Thymidylate biosynthesis.
